# Ubiquitin mediated proteolysis - Loa loa (eye worm)
KEGG pathway loa04120
Organism: Loa loa (eye worm) (Eukaryotes > Animals > other Ecdysozoa > Nematodes)
The steps and any description are KEGG's general ones. This genome's genes are matched to them by orthology.
Class: Genetic Information Processing > Folding, sorting and degradation

Protein ubiquitination plays an important role in eukaryotic cellular processes. It mainly functions as a signal for 26S proteasome dependent protein degradation. The addition of ubiquitin to proteins being degraded is performed by a reaction cascade consisting of three enzymes, named E1 (ubiquitin activating enzyme), E2 (ubiquitin conjugating enzyme), and E3 (ubiquitin ligase). Each E3 has specificity to its substrate, or proteins to be targeted by ubiquitination. Many E3s are discovered in eukaryotes and they are classified into four types: HECT type, U-box type, single RING-finger type, and multi-subunit RING-finger type. Multi-subunit RING-finger E3s are exemplified by cullin-Rbx E3s and APC/C. They consist of a RING-finger-containing subunit (RBX1 or RBX2) that functions to bind E2s, a scaffold-like cullin molecule, adaptor proteins, and a target recognizing subunit that binds substrates.

Genes
- LOAG_00259: anaphase promoting complex subunit 10 [K03357]
- LOAG_00325: hypothetical protein [K03870]
- LOAG_00879: ubiquitin-conjugating enzyme E [K10575; EC 2.3.2.23]
- LOAG_01130: ubiquitin-conjugating enzyme family protein [K20217; EC 2.3.2.23]
- LOAG_01568: hypothetical protein [K03358]
- LOAG_01662: anaphase promoting complex subunit 13 [K12456]
- LOAG_01755: anaphase promoting complex subunit 8/cdc23 family protein [K03355]
- LOAG_01766: ectopic membrane ruffles in embryo protein 1 [K10686; EC 6.2.1.64]
- LOAG_01824: transcription elongation factor [K03872]
- LOAG_01868: hypothetical protein [K03364]
- LOAG_01940: ubiquitin-conjugating enzyme E2 7 [K10575; EC 2.3.2.23]
- LOAG_02096: hypothetical protein [K10688; EC 2.3.2.23, 2.3.2.25]
- LOAG_02338: S-phase kinase-associated protein 1 [K03094]
- LOAG_02518: ubiquitin-conjugating enzyme E2 1 [K10573; EC 2.3.2.23]
- LOAG_02553: hypothetical protein [K10260]
- LOAG_02750: hypothetical protein [K10684; EC 6.2.1.45]
- LOAG_02883: ubiquitin-conjugating enzyme E2 2 [K06689; EC 2.3.2.23]
- LOAG_03239: E3 ubiquitin-protein ligase RBX1 [K03868; EC 2.3.2.32]
- LOAG_03389: hypothetical protein [K03349]
- LOAG_03433: ubiquitin-conjugating enzyme family protein [K10687; EC 2.3.2.34]
- LOAG_03465: hypothetical protein [K03362]
- LOAG_03681: ubiquitin conjugating enzyme 6 [K04554; EC 2.3.2.23]
- LOAG_03682: ubiquitin-conjugating enzyme family protein [K04554; EC 2.3.2.23]
- LOAG_03706: ubiquitin-conjugating enzyme E2 N [K10580; EC 2.3.2.23]
- LOAG_04004: U-box domain-containing protein [K10597; EC 2.3.2.27]
- LOAG_04017: ubiquitin [K02977]
- LOAG_04024: hypothetical protein [K03873]
- LOAG_04428: polyubiquitin 1 [K02977]
- LOAG_04763: hypothetical protein [K10609]
- LOAG_04786: TPR Domain containing protein [K03354]
- LOAG_04853: nuclear matrix protein SNEV [K10599; EC 2.3.2.27]
- LOAG_05004: hypothetical protein [K03351]
- LOAG_05352: ubiquitin-conjugating enzyme E2 G2 [K04555; EC 2.3.2.23]
- LOAG_05393: SUMO-conjugating enzyme UBC9 [K10577]
- LOAG_05499: hypothetical protein [K10578; EC 2.3.2.23]
- LOAG_05528: MIZ zinc finger family protein [K04706; EC 2.3.2.-]
- LOAG_05672: BTB/POZ domain-containing protein [K03876]
- LOAG_05836: signal transduction protein CBL-B [K04707; EC 2.3.2.27]
- LOAG_05984: IBR domain-containing protein [K04556; EC 2.3.2.31]
- LOAG_06133: ubiquitin-protein ligase UBE3B [K10588; EC 2.3.2.26]
- LOAG_06620: ubiquitin-conjugating enzyme E2 2 [K06689; EC 2.3.2.23]
- LOAG_07133: Nedd4-PD [K10591; EC 2.3.2.26]
- LOAG_07505: ThiF family protein [K10685; EC 6.2.1.45]
- LOAG_08405: hypothetical protein [K10570]
- LOAG_08714: ubiquitin-conjugating enzyme E2 N [K10580; EC 2.3.2.23]
- LOAG_08716: ubiquitin-conjugating enzyme E2 H [K10576; EC 2.3.2.23]
- LOAG_08767: ubiquitin-conjugating enzyme [K04552; EC 2.3.2.23]
- LOAG_09011: RING finger protein [K10611]
- LOAG_09049: Cullin 3 [K03869]
- LOAG_09096: ubiquitin-conjugating enzyme family protein [K04552; EC 2.3.2.23]
- LOAG_09127: hypothetical protein [K10601; EC 2.3.2.27]
- LOAG_09228: hypothetical protein [K03363]
- LOAG_09726: hypothetical protein [K04506; EC 2.3.2.27]
- LOAG_10437: hypothetical protein [K04649; EC 2.3.2.23]
- LOAG_11770: ubiquitin conjugating enzyme protein 3 [K02207; EC 2.3.2.23]
- LOAG_12047: ubiquitin-conjugating enzyme E2Q [K10582; EC 2.3.2.23]
- LOAG_16406: ubiquitin B/C [K08770]
- LOAG_16448: WWE domain-containing protein [K10592; EC 2.3.2.26]
- LOAG_16473: ubiquitin-activating enzyme E1 [K03178; EC 6.2.1.45]
- LOAG_16502: hypothetical protein [K09561; EC 2.3.2.27]
- LOAG_16548: E3 ubiquitin-protein ligase RFWD2 [K10143; EC 2.3.2.27]
- LOAG_16556: hect domain and RLD 4 [K10615; EC 2.3.2.26]
- LOAG_16563: F-box domain-containing protein [K10260]
- LOAG_16572: Cullin-5 [K10612]
- LOAG_16627: ubiquitin protein ligase [K10589; EC 2.3.2.26]
- LOAG_16674: hypothetical protein [K10571]
- LOAG_16726: CBR-EMB-27 protein [K03353]
- LOAG_17040: hypothetical protein [K03871]
- LOAG_17244: hypothetical protein [K03094]
- LOAG_17371: ubiquitin-60S ribosomal protein L40 [K02927]
- LOAG_17680: hypothetical protein [K03348]
- LOAG_17760: thyroid hormone receptor interactor 12 [K10590; EC 2.3.2.26]
- LOAG_17970: peptidyl-prolyl cis-trans isomerase [K10598; EC 5.2.1.8]
- LOAG_18004: TPR Domain containing protein [K03350]
- LOAG_18030: WW domain-containing protein [K05633; EC 2.3.2.26]
- LOAG_18553: E3 ubiquitin-protein ligase UBR5 [K10593; EC 2.3.2.26]
- LOAG_18703: CPSF [K10610]

Related pathways
- Proteasome
